Homologous recombination - Chlorobaculum tepidum
KEGG pathway cte03440
Organism: Chlorobaculum tepidum (Prokaryotes > Bacteria > Chlorobiota > Chlorobaculum)
Genes are placed on KEGG's reference pathway by orthology. The organism may not use every step.
Class: Genetic Information Processing > Replication and repair

Homologous recombination (HR) is essential for the accurate repair of DNA double-strand breaks (DSBs), potentially lethal lesions. HR takes place in the late S-G2 phase of the cell cycle and involves the generation of a single-stranded region of DNA, followed by strand invasion, formation of a Holliday junction, DNA synthesis using the intact strand as a template, branch migration and resolution. It is investigated that RecA/Rad51 family proteins play a central role. The breast cancer susceptibility protein Brca2 and the RecQ helicase BLM (Bloom syndrome mutated) are tumor suppressors that maintain genome integrity, at least in part, through HR.

[Genes]
- recJ (CT0360): single-stranded-DNA-specific exonuclease RecJ [K07462; EC 3.1.-.-]
- ssb-2 (CT2134): single-strand binding protein [K03111]
- ssb-1 (CT1947): single-strand binding protein [K03111]
- recF (CT2288): recombination/replication protein RecF [K03629]
- CT2098: recombination/replication protein RecO [K03584]
- recR (CT0806): recombination protein RecR [K06187]
- recA (CT1930): recombinase A [K03553]
- polA (CT1667): DNA polymerase I [K02335; EC 2.7.7.7]
- ruvA (CT0262): Holliday junction DNA helicase RuvA [K03550]
- ruvB (CT1630): Holliday junction DNA helicase RuvB [K03551; EC 5.6.2.4]
- ruvC (CT1664): Holliday junction resolvase [K01159; EC 3.1.21.10]
- recG (CT1575): ATP-dependent DNA helicase RecG [K03655; EC 5.6.2.4]
- CT0676: hypothetical protein [K03655; EC 5.6.2.4]
- recB (CT1069): exodeoxyribonuclease V subunit beta [K03582; EC 3.1.11.5]
- recC (CT1068): exodeoxyribonuclease V subunit gamma [K03583; EC 3.1.11.5]
- CT1402: exodeoxyribonuclease V subunit alpha [K03581; EC 3.1.11.5]
- recD (CT1070): exodeoxyribonuclease V subunit alpha [K03581; EC 3.1.11.5]
- dnaE (CT0840): DNA polymerase III subunit alpha [K02337; EC 2.7.7.7]
- dnaN (CT0001): DNA polymerase III subunit beta [K02338; EC 2.7.7.7]
- dnaZX (CT1324): DNA polymerase III, subunit gamma/tau [K02343; EC 2.7.7.7]
- CT1948: hypothetical protein [K02340; EC 2.7.7.7]
- CT1606: DNA polymerase III subunit delta [K02341; EC 2.7.7.7]
- dnaQ (CT1039): DNA polymerase III subunit epsilon [K02342; EC 2.7.7.7]
- priA (CT1187): primosomal protein N' [K04066; EC 5.6.2.4]
